Peptidoglycan biosynthesis in Streptomyces scabiei 87.22

Class: Cell wall biogenesis. Proteins placed by automatic annotation (unreviewed entries).

Member: D-alanine--D-alanine ligase (EC 6.3.2.4). Genes: ddlA (SCAB_26531, C9Z3U1)
  2 D-alanine + ATP = D-alanyl-D-alanine + ADP + phosphate + H(+) [RHEA:11224]
Member: UDP-N-acetylmuramate dehydrogenase (EC 1.3.1.98). Genes: murB (SCAB_37291, C9YWB2)
  UDP-N-acetyl-alpha-D-muramate + NADP(+) = UDP-N-acetyl-3-O-(1-carboxyvinyl)-alpha-D-glucosamine + NADPH + H(+) [RHEA:12248]
Member: UDP-N-acetylmuramoyl-L-alanine--D-glutamate ligase (EC 6.3.2.9). Genes: murD (SCAB_67991, C9YVC5)
  UDP-N-acetyl-alpha-D-muramoyl-L-alanine + D-glutamate + ATP = UDP-N-acetyl-alpha-D-muramoyl-L-alanyl-D-glutamate + ADP + phosphate + H(+) [RHEA:16429]
Member: UDP-N-acetylglucosamine 1-carboxyvinyltransferase (EC 2.5.1.7). Genes: murA (SCAB_55951, C9Z111)
  phosphoenolpyruvate + UDP-N-acetyl-alpha-D-glucosamine = UDP-N-acetyl-3-O-(1-carboxyvinyl)-alpha-D-glucosamine + phosphate [RHEA:18681]
Member: UDP-N-acetylmuramate--L-alanine ligase (EC 6.3.2.8). Genes: murC (SCAB_20561, C9YUS1)
  UDP-N-acetyl-alpha-D-muramate + L-alanine + ATP = UDP-N-acetyl-alpha-D-muramoyl-L-alanine + ADP + phosphate + H(+) [RHEA:23372]
Member: UDP-N-acetylmuramoyl-L-alanyl-D-glutamate--2,6-diaminopimelate ligase (EC 6.3.2.13). Genes: murE (SCAB_67961, C9YVC2)
  UDP-N-acetyl-alpha-D-muramoyl-L-alanyl-D-glutamate + meso-2,6-diaminopimelate + ATP = UDP-N-acetyl-alpha-D-muramoyl-L-alanyl-gamma-D-glutamyl-meso-2,6-diaminopimelate + ADP + phosphate + H(+) [RHEA:23676]
Member: UDP-N-acetylmuramoyl-tripeptide--D-alanyl-D-alanine ligase (EC 6.3.2.10). Genes: murF (SCAB_67971, C9YVC3)
  D-alanyl-D-alanine + UDP-N-acetyl-alpha-D-muramoyl-L-alanyl-gamma-D-glutamyl-meso-2,6-diaminopimelate + ATP = UDP-N-acetyl-alpha-D-muramoyl-L-alanyl-gamma-D-glutamyl-meso-2,6-diaminopimeloyl-D-alanyl-D-alanine + ADP + phosphate + H(+) [RHEA:28374]
Member: phospho-N-acetylmuramoyl-pentapeptide-transferase (EC 2.7.8.13). Genes: murX (SCAB_67981, C9YVC4), mraY (SCAB_85801, C9Z1P1)
  UDP-N-acetyl-alpha-D-muramoyl-L-alanyl-gamma-D-glutamyl-meso-2,6-diaminopimeloyl-D-alanyl-D-alanine + di-trans,octa-cis-undecaprenyl phosphate = di-trans,octa-cis-undecaprenyl diphospho-N-acetyl-alpha-D-muramoyl-L-alanyl-D-glutamyl-meso-2,6-diaminopimeloyl-D-alanyl-D-alanine + UMP [RHEA:28386]
Member: undecaprenyldiphospho-muramoylpentapeptide beta-N-acetylglucosaminyltransferase (EC 2.4.1.227). Genes: murG (SCAB_68011, C9YVC7)
  di-trans,octa-cis-undecaprenyl diphospho-N-acetyl-alpha-D-muramoyl-L-alanyl-D-glutamyl-meso-2,6-diaminopimeloyl-D-alanyl-D-alanine + UDP-N-acetyl-alpha-D-glucosamine = di-trans,octa-cis-undecaprenyl diphospho-[N-acetyl-alpha-D-glucosaminyl-(1->4)]-N-acetyl-alpha-D-muramoyl-L-alanyl-D-glutamyl-meso-2,6-diaminopimeloyl-D-alanyl-D-alanine + UDP + H(+) [RHEA:31227]
Member: lipid II isoglutaminyl synthase (glutamine-hydrolyzing) (EC 6.3.5.13); glutaminase (EC 3.5.1.2). Genes: gatD (SCAB_78591, C9ZCN5)
  beta-D-GlcNAc-(1->4)-Mur2Ac(oyl-L-Ala-gamma-D-Glu-L-Lys-D-Ala-D-Ala)-di-trans,octa-cis-undecaprenyl diphosphate + L-glutamine + ATP + H2O = beta-D-GlcNAc-(1->4)-Mur2Ac(oyl-L-Ala-D-isoglutaminyl-L-Lys-D-Ala-D-Ala)-di-trans,octa-cis-undecaprenyl diphosphate + L-glutamate + ADP + phosphate + H(+) [RHEA:57928]
  L-glutamine + H2O = L-glutamate + NH4(+) [RHEA:15889]
Member: lipid II isoglutaminyl synthase (glutamine-hydrolyzing) (EC 6.3.5.13). Genes: murT (SCAB_78601, C9ZCN6)
  beta-D-GlcNAc-(1->4)-Mur2Ac(oyl-L-Ala-gamma-D-Glu-L-Lys-D-Ala-D-Ala)-di-trans,octa-cis-undecaprenyl diphosphate + L-glutamine + ATP + H2O = beta-D-GlcNAc-(1->4)-Mur2Ac(oyl-L-Ala-D-isoglutaminyl-L-Lys-D-Ala-D-Ala)-di-trans,octa-cis-undecaprenyl diphosphate + L-glutamate + ADP + phosphate + H(+) [RHEA:57928]
  beta-D-GlcNAc-(1->4)-Mur2Ac(oyl-L-Ala-gamma-D-Glu-L-Lys-D-Ala-D-Ala)-di-trans,octa-cis-undecaprenyl diphosphate + ATP = beta-D-GlcNAc-(1->4)-Mur2Ac(oyl-L-Ala-gamma-D-O-P-Glu-L-Lys-D-Ala-D-Ala)-di-trans,octa-cis-undecaprenyl diphosphate + ADP [RHEA:59488]
  beta-D-GlcNAc-(1->4)-Mur2Ac(oyl-L-Ala-gamma-D-O-P-Glu-L-Lys-D-Ala-D-Ala)-di-trans,octa-cis-undecaprenyl diphosphate + NH4(+) = beta-D-GlcNAc-(1->4)-Mur2Ac(oyl-L-Ala-D-isoglutaminyl-L-Lys-D-Ala-D-Ala)-di-trans,octa-cis-undecaprenyl diphosphate + phosphate + H(+) [RHEA:57932]
Other members. Genes: SCAB_35161 (C9YTB0), SCAB_67321 (C9YTU3), SCAB_36541 (C9YV08), SCAB_53001 (C9YWE9), SCAB_8341 (C9Z086), SCAB_27811 (C9Z6U2), SCAB_27821 (C9Z6U3), SCAB_44551 (C9Z8P2), SCAB_44591 (C9Z8P6), SCAB_44611 (C9Z8P8), SCAB_34471 (C9ZGU9)
